# Oxidative phosphorylation - Mumia qirimensis
KEGG pathway mqr00190
Organism: Mumia qirimensis (Prokaryotes > Bacteria > Actinomycetota > Mumia)
The steps and any description are KEGG's general ones. This genome's genes are matched to them by orthology.
Only part of this genome's gene assignments is listed here.
Class: Metabolism > Energy metabolism

Reactions
  Ubiquinone + NADH + H+ => Ubiquinol + NAD+. Ubiquinone + NADH + H+ + 4 H+ <=> Ubiquinol + NAD+ + 4 H+ (R11945, EC 7.1.1.2). Catalysed by NADH-quinone oxidoreductase subunit E: nuoE (AB3M34_19040); NADH-quinone oxidoreductase subunit F: nuoF (AB3M34_19035); NADH-quinone oxidoreductase subunit H: nuoH (AB3M34_18925), nuoH (AB3M34_19025); NADH-quinone oxidoreductase subunit I: nuoI (AB3M34_19020); NADH-quinone oxidoreductase subunit K: nuoK (AB3M34_18910), nuoK (AB3M34_19010); NADH-quinone oxidoreductase subunit M: AB3M34_19000; NADH-quinone oxidoreductase subunit N: AB3M34_18895.

Other genes on the map
  cydB (AB3M34_14440): cytochrome bd ubiquinol oxidase subunit II [K00426; EC 7.1.1.7]
  AB3M34_19770: inorganic diphosphatase [K01507; EC 3.6.1.1]
  atpB (AB3M34_07230): F-type H+-transporting ATPase subunit a [K02108]
  atpE (AB3M34_07235): F-type H+-transporting ATPase subunit c [K02110]
  atpA (AB3M34_07250): F-type H+/Na+-transporting ATPase subunit alpha [K02111; EC 7.1.2.2, 7.2.2.1]
  atpD (AB3M34_07260): F-type H+/Na+-transporting ATPase subunit beta [K02112; EC 7.1.2.2, 7.2.2.1]
  AB3M34_07265: F0F1 ATP synthase subunit epsilon [K02114]
  ctaD (AB3M34_08840): cytochrome c oxidase subunit I [K02274; EC 7.1.1.9]
  coxB (AB3M34_08835): cytochrome c oxidase subunit II [K02275; EC 7.1.1.9]
  ppk2 (AB3M34_04230): polyphosphate kinase [K22468; EC 2.7.4.34]
  ppk2 (AB3M34_12850): polyphosphate kinase [K22468; EC 2.7.4.34]

Modules complete in this genome
  NADH:quinone oxidoreductase, prokaryotes (M00144)
  Cytochrome c oxidase, prokaryotes (M00155)
  F-type ATPase, prokaryotes and chloroplasts (M00157)
